Hydrogen sulfide biosynthesis in Candidatus Nitrospira inopinata

Class: Sulfur metabolism. Proteins placed by automatic annotation (unreviewed entries).

Sub-pathway: sulfite from sulfate
Step 2 of 3: adenylyl-sulfate kinase (EC 2.7.1.25). Genes: cysC (NITINOP_3115, A0A0S4KUL2)
  adenosine 5'-phosphosulfate + ATP = 3'-phosphoadenylyl sulfate + ADP + H(+) [RHEA:24152]
